Gluconeogenesis in Amnibacterium kyonggiense

Class: Carbohydrate biosynthesis. Proteins placed by automatic annotation (unreviewed entries).

Member: phosphoenolpyruvate carboxykinase (GTP) (EC 4.1.1.32). Genes: pckG (CLV52_1365, A0A4R7FSL7)
  oxaloacetate + GTP = phosphoenolpyruvate + GDP + CO2 [RHEA:10388]
Member: fructose-bisphosphatase (EC 3.1.3.11). Genes: CLV52_3131 (A0A4R7FJA4)
  beta-D-fructose 1,6-bisphosphate + H2O = beta-D-fructose 6-phosphate + phosphate [RHEA:11064]
Member: pyruvate, water dikinase (EC 2.7.9.2). Genes: CLV52_1780 (A0A4R7FKG3), CLV52_1483 (A0A4R7FSR2)
  pyruvate + ATP + H2O = phosphoenolpyruvate + AMP + phosphate + 2 H(+) [RHEA:11364]
Member: glucose-6-phosphate isomerase (EC 5.3.1.9). Genes: pgi (CLV52_0293, A0A4R7FPR8)
  alpha-D-glucose 6-phosphate = beta-D-fructose 6-phosphate [RHEA:11816]
Member: triose-phosphate isomerase (EC 5.3.1.1). Genes: tpiA (CLV52_2328, A0A4V3EAP9)
  D-glyceraldehyde 3-phosphate = dihydroxyacetone phosphate [RHEA:18585]
